Organism: Brassica rapa
Source: MapMan bin assignment (PLAZA 5.0)

Genes assigned to this bin (4):
BraA06t26101Z, BraA02t09282Z, BraA02t08947Z, BraA07t31817Z

MapMan bin: Vesicle trafficking > endocytic trafficking > clathrin-independent machinery > adapter protein (Flotillin)
Identifier: 22.4.5.1
Parent bin: Vesicle trafficking > endocytic trafficking > clathrin-independent machinery
